Organism: Methyloceanibacter caenitepidi Gela4, genome GCF_000828475.1 (Alphaproteobacteria); 10 of 21 orthologous groups of one pathway present.

- TufA, Translation elongation factor EF-Tu, a GTPase (COG0050): GL4_RS11185 (WP_045367563.1, 396 aa)
- Pth, Peptidyl-tRNA hydrolase (COG0193; EC 3.1.1.29): GL4_RS13110 (WP_045368184.1, 204 aa)
  an N-acyl-L-alpha-aminoacyl-tRNA + H2O = an N-acyl-L-amino acid + a tRNA + H(+)
- PrfA, Protein chain release factor RF1 (COG0216): GL4_RS15845 (WP_045368955.1, 362 aa)
- Efp, Translation elongation factor P (EF-P)/translation initiation factor 5A (eIF-5A) (COG0231): GL4_RS14665 (WP_045368606.1, 188 aa)
- Tsf, Translation elongation factor EF-Ts (COG0264): GL4_RS10140 (WP_045367147.1, 308 aa)
- InfC, Translation initiation factor IF-3 (COG0290): GL4_RS02540 (WP_045364201.1, 173 aa)
- InfA, Translation initiation factor IF-1 (COG0361): GL4_RS06740 (WP_045365920.1, 72 aa)
- FusA, Translation elongation factor EF-G, a GTPase (COG0480): GL4_RS11190 (WP_045367564.1, 691 aa), GL4_RS12685 (WP_045368082.1, 682 aa)
- InfB, Translation initiation factor IF-2, a GTPase (COG0532): GL4_RS03420 (WP_045364574.1, 836 aa)
- PrfB, Protein chain release factor PrfB (COG1186): GL4_RS08435 (WP_156137470.1, 372 aa)
Not found in this genome: SUI1 (COG0023), SUI2 (COG1093), GCD2 (COG1184), eRF1 (COG1503), GCD7 (COG1601), TIF6 (COG1976), EFB1 (COG2092), SelB (COG3276), PrfC (COG4108), TEF1 (COG5256), GCD11 (COG5257)

Pathway or system: Translation factors.
